# C-type lectin receptor signaling pathway - Apteryx mantelli mantelli (North Island brown kiwi)
KEGG pathway aam04625
Organism: Apteryx mantelli mantelli (North Island brown kiwi) (Eukaryotes > Animals > Birds > Palaeognathae)
Derived from the reference map by orthology, which does not show that the pathway is active here.
Class: Organismal Systems > Immune system

Interactions and regulation (reference wiring, genes placed by orthology):
  Key: -> activation, -| inhibition, => induced expression, =| repressed expression, --- binding, -+- dissociation, ..> indirect effect, -/- lost interaction, ... state change.
  LSP1 -> HRAS group (HRAS, KRAS, NRAS, MRAS, RRAS2) (phosphorylation, indirect effect)
  HRAS group -> RAF1
  RELB => IL12A/IL12B
  Calcium cation -> CALML4/CALM2/CALM1
  CALML4/CALM2/CALM1 -> PPP3CA group (PPP3CA, PPP3CC, PPP3CB, PPP3R1)
  PPP3CA group -> NFATC1/NFATC2/NFATC3 (dephosphorylation)
  NLRP6/106495303 [NLRP3] -> 106484675 [CASP1]
  RELB --- NFKB2
  NFATC1/NFATC2/NFATC3 => IL10; EGR3; 106486027 [PTGS2]
  D-Mannose -> 106500198 [CLEC4L_M]
  106500198 [CLEC4L_M] --- LSP1
  LSP1 --- ARHGEF12
  LSP1 -> 106493368 [SRC] (indirect effect)
  ARHGEF12 -> HRAS group; RHOA
  RHOA -> PAK1 (indirect effect)
  PAK1 -> RAF1 (phosphorylation)
  RAF1 --- KSR1; PLK3
  106493368 [SRC] -> RAF1 (phosphorylation)
  CBLB -| SYK (ubiquitination)
  SYK -> PLCG2
  SYK --- PTPN11/106495554 [PTPN11]
  SYK -> MAP3K14 (phosphorylation, indirect effect)
  PLCG2 -> D-myo-Inositol 1,4,5-trisphosphate; Diacylglycerol
  D-myo-Inositol 1,4,5-trisphosphate -> ITPR1/ITPR3/106488657 [ITPR2]
  MAP3K14 -> CHUK (phosphorylation)
  CHUK -> NFKB2 (phosphorylation)
  SYK -> CARD9
  CARD9 --- BCL10
  BCL10 --- MALT1/106487985 [MALT1]/106484844 [MALT1]
  PRKCD -> MAPK1
  PRKCD -> CARD9 (phosphorylation)
  MAPK1 -> Hydrogen peroxide/Hydroxyl radical (indirect effect)
  Hydrogen peroxide/Hydroxyl radical -> NLRP6/106495303 [NLRP3]
  the complex of CARD9 + BCL10 + MALT1/106487985 [MALT1]/106484844 [MALT1] -> CHUK/IKBKB; MAPK13 group (MAPK13, MAPK14, MAPK12, MAPK11); MAPK9/MAPK10/MAPK8; MAPK1
  MAPK1 -> JUN (phosphorylation)
  MAPK9/MAPK10/MAPK8 -> JUN (phosphorylation)
  MAPK13 group -> JUN (phosphorylation)
  CHUK/IKBKB phosphorylates NFKBIA
  NFKBIA -+- NFKB1
  the complex of CARD9 + BCL10 + MALT1/106487985 [MALT1]/106484844 [MALT1] -> CASP8/106492412 [CASP8]; CHUK/IKBKB; MAPK13 group; MAPK9/MAPK10/MAPK8; MAPK1
  CHUK/IKBKB phosphorylates NFKBIA
  NFKBIA -+- NFKB1
  JUN => IL12A/IL12B
  NFKB1 => IL6; IL12A/IL12B; IL10
  L-Fucose -> 106500198 [CLEC4L_M]
  LSP1 --- IKBKE; CYLD/106489818 [CYLD]/106494803 [CYLD]
  IKBKE -> STAT1 (phosphorylation)
  IKBKE -| CYLD/106489818 [CYLD]/106494803 [CYLD] (phosphorylation)
  MAPKAPK2 -> LSP1 (phosphorylation)
  NFKB1 => IL6; IL10; IL12A/IL12B
  NFKB1 => IL6
  Mycobacterial trehalose dimycolate -> 106495708 [CLEC4D]
  D-Mannose -> 106495708 [CLEC4D]
  the complex of CARD9 + BCL10 + MALT1/106487985 [MALT1]/106484844 [MALT1] -> CHUK/IKBKB
  the complex of CARD9 + BCL10 + MALT1/106487985 [MALT1]/106484844 [MALT1] -> PIK3CB group (PIK3CB, PIK3CD, PIK3CA, PIK3R1, PIK3R3, PIK3R2) (indirect effect)
  PIK3CB group -> AKT3/AKT2/AKT1 (indirect effect)
  AKT3/AKT2/AKT1 -> MDM2 (phosphorylation)
  CHUK/IKBKB phosphorylates NFKBIA
  NFKBIA -+- NFKB1
  MDM2 --- IRF1
  NFKB1 => IL10; 106489456 [CCL17]/106489438 [CCL17]
  NFKB1 =| IL6; IL12A/IL12B
  the complex of MDM2 + IRF1 =| IL12A/IL12B
  106495708 [CLEC4D] --- 106495708 [CLEC4D]
  the complex of CARD9 + BCL10 + MALT1/106487985 [MALT1]/106484844 [MALT1] -> CHUK/IKBKB
  NFKB1 => IL6; IL12A/IL12B

Genes:
  LSP1 (106497144): lymphocyte-specific protein 1 [K14957]
  HRAS (106494862): HRas proto-oncogene, GTPase [K02833]
  KRAS (106488640): KRAS proto-oncogene, GTPase [K07827]
  NRAS (106485268): neuroblastoma RAS viral oncogene homolog [K07828]
  MRAS (106499141): muscle RAS oncogene homolog [K07831]
  RRAS2 (106497122): related RAS viral (r-ras) oncogene homolog 2 [K07830]
  RAF1 (106488826): Raf-1 proto-oncogene, serine/threonine kinase [K04366; EC 2.7.11.1]
  RELB (106484839): RELB proto-oncogene, NF-kB subunit [K09253]
  IL12A (106495099): interleukin 12A [K05406]
  IL12B (106493613): interleukin 12B [K05425]
  SYK (106495447): spleen associated tyrosine kinase [K05855; EC 2.7.10.2]
  106495554: tyrosine-protein phosphatase non-receptor type 11-like [K07293; EC 3.1.3.48]
  PTPN11 (106492969): protein tyrosine phosphatase, non-receptor type 11 [K07293; EC 3.1.3.48]
  MAP3K14 (106495649): mitogen-activated protein kinase kinase kinase 14 [K04466; EC 2.7.11.25]
  CHUK (106495295): conserved helix-loop-helix ubiquitous kinase [K04467; EC 2.7.11.10]
  NFKB2 (106497779): nuclear factor kappa B subunit 2 [K04469]
  PLCG2 (106483269): phospholipase C gamma 2 [K05859; EC 3.1.4.11]
  ITPR1 (106489801): inositol 1,4,5-trisphosphate receptor type 1 [K04958]
  106488657: inositol 1,4,5-trisphosphate receptor type 2 [K04959]
  ITPR3 (106496749): inositol 1,4,5-trisphosphate receptor type 3 [K04960]
  CALML4 (106485365): calmodulin like 4 [K02183]
  CALM2 (106485452): calmodulin 2 [K02183]
  CALM1 (106482920): calmodulin 1 [K02183]
  PPP3CA (106492052): protein phosphatase 3 catalytic subunit alpha [K04348; EC 3.1.3.16]
  PPP3CC (106499981): protein phosphatase 3 catalytic subunit gamma [K04348; EC 3.1.3.16]
  PPP3CB (106498910): protein phosphatase 3 catalytic subunit beta [K04348; EC 3.1.3.16]
  PPP3R1 (106495909): protein phosphatase 3 regulatory subunit B, alpha [K06268]
  NFATC1 (106500234): nuclear factor of activated T-cells 1 [K04446]
  NFATC2 (106491750): nuclear factor of activated T-cells 2 [K17332]
  NFATC3 (106483280): nuclear factor of activated T-cells 3 [K17333]
  IL10 (106495801): interleukin 10 [K05443]
  EGR3 (106499978): early growth response 3 [K12497]
  106486027: prostaglandin G/H synthase 2 [K11987; EC 1.14.99.1]
  PRKCD (106485957): protein kinase C delta [K06068; EC 2.7.11.13]
  MAPK1 (106486864): mitogen-activated protein kinase 1 [K04371; EC 2.7.11.24]
  106495303: NACHT, LRR and PYD domains-containing protein 3-like [K12800]
  NLRP6 (106489120): NLR family pyrin domain containing 6 [K12800]
  106484675: caspase-1-like [K01370; EC 3.4.22.36]
  CARD9 (106487010): caspase recruitment domain family member 9 [K12794]
  BCL10 (106499681): B-cell CLL/lymphoma 10 [K07368]
  MALT1 (106486931): MALT1 paracaspase [K07369; EC 3.4.22.-]
  106487985: mucosa-associated lymphoid tissue lymphoma translocation protein 1-like [K07369; EC 3.4.22.-]
  106484844: mucosa-associated lymphoid tissue lymphoma translocation protein 1-like [K07369; EC 3.4.22.-]
  106492412: caspase-8-like [K04398; EC 3.4.22.61]
  CASP8 (106492473): caspase 8 [K04398; EC 3.4.22.61]
  IKBKB (106487776): inhibitor of nuclear factor kappa B kinase subunit beta [K07209; EC 2.7.11.10]
  NFKBIA (106483033): NFKB inhibitor alpha [K04734]
  NFKB1 (106491979): nuclear factor kappa B subunit 1 [K02580]
  IL6 (106483538): interleukin 6 [K05405]
  MAPK13 (106487858): mitogen-activated protein kinase 13 [K04441; EC 2.7.11.24]
  MAPK14 (106487877): mitogen-activated protein kinase 14 [K04441; EC 2.7.11.24]
  MAPK12 (106495922): mitogen-activated protein kinase 12 [K04441; EC 2.7.11.24]
  MAPK11 (106495935): mitogen-activated protein kinase 11 [K04441; EC 2.7.11.24]
  MAPK9 (106493457): mitogen-activated protein kinase 9 [K04440; EC 2.7.11.24]
  MAPK10 (106496655): mitogen-activated protein kinase 10 [K04440; EC 2.7.11.24]
  MAPK8 (106497812): mitogen-activated protein kinase 8 [K04440; EC 2.7.11.24]
  JUN (106494500): Jun proto-oncogene, AP-1 transcription factor subunit [K04448]
  CBLB (106490686): Cbl proto-oncogene B [K22517; EC 2.3.2.27]
  106500198: hepatic lectin-like [K06563]
  ARHGEF12 (106487853): Rho guanine nucleotide exchange factor 12 [K07532]
  RHOA (106491145): ras homolog family member A [K04513]
  PAK1 (106495371): p21 (RAC1) activated kinase 1 [K04409; EC 2.7.11.1]
  KSR1 (106498659): kinase suppressor of ras 1 [K14958]
  PLK3 (106500310): polo like kinase 3 [K08862; EC 2.7.11.21]
  106493368: proto-oncogene tyrosine-protein kinase Src [K05704; EC 2.7.10.2]
  IKBKE (106482786): inhibitor of nuclear factor kappa B kinase subunit epsilon [K07211; EC 2.7.11.10]
  STAT1 (106492439): signal transducer and activator of transcription 1 [K11220]
  106489818: ubiquitin carboxyl-terminal hydrolase CYLD-like [K08601; EC 3.4.19.12]
  CYLD (106483203): CYLD lysine 63 deubiquitinase [K08601; EC 3.4.19.12]
  106494803: ubiquitin carboxyl-terminal hydrolase CYLD-like [K08601; EC 3.4.19.12]
  106489456: C-C motif chemokine 4-like [K21083]
  106489438: C-C motif chemokine 4-like [K21083]
  MAPKAPK2 (106495796): mitogen-activated protein kinase-activated protein kinase 2 [K04443; EC 2.7.11.1]
  PIK3CB (106496183): phosphatidylinositol-4,5-bisphosphate 3-kinase catalytic subunit beta [K00922; EC 2.7.1.153]
  PIK3CD (106499152): phosphatidylinositol-4,5-bisphosphate 3-kinase catalytic subunit delta [K00922; EC 2.7.1.153]
  PIK3CA (106482245): phosphatidylinositol-4,5-bisphosphate 3-kinase catalytic subunit alpha [K00922; EC 2.7.1.153]
  PIK3R1 (106499441): phosphoinositide-3-kinase regulatory subunit 1 [K02649]
  PIK3R3 (106485939): phosphoinositide-3-kinase regulatory subunit 3 [K02649]
  PIK3R2 (106495610): phosphoinositide-3-kinase regulatory subunit 2 [K02649]
  AKT3 (106485509): AKT serine/threonine kinase 3 [K04456; EC 2.7.11.1]
  AKT2 (106493726): AKT serine/threonine kinase 2 [K04456; EC 2.7.11.1]
  AKT1 (106482997): AKT serine/threonine kinase 1 [K04456; EC 2.7.11.1]
  MDM2 (106488755): MDM2 proto-oncogene [K06643; EC 2.3.2.27]
  IRF1 (106487256): interferon regulatory factor 1 [K09444]
  106495708: C-type lectin domain family 4 member D-like [K10058, K10059]
